A KEGG organism pathway
Organism: Fictibacillus arsenicus (Prokaryotes > Bacteria > Bacilli > Fictibacillus)
Derived from the reference map by orthology, which does not show that the pathway is active here.

[Reaction sequence 1]
1) D-Fructose 6-phosphate <=> D-Mannose 6-phosphate. D-Mannose 6-phosphate <=> D-Fructose 6-phosphate (R00772, EC 5.3.1.8). Catalysed by mannose-6-phosphate isomerase: ABE41_017835.
2) D-Mannose 6-phosphate <=> D-Mannose 1-phosphate (R01818, EC 5.4.2.8). Catalysed by mannose-1-phosphate guanylyltransferase / phosphomannomutase: ABE41_012860.
3) D-Mannose 1-phosphate => GDP-mannose. GTP + D-Mannose 1-phosphate <=> Diphosphate + GDP-mannose (R00885, EC 2.7.7.13). Catalysed by mannose-1-phosphate guanylyltransferase / phosphomannomutase: ABE41_012860.

[Further reactions]
- D-Fructose => D-Fructose 6-phosphate. ATP + D-Fructose <=> ADP + D-Fructose 6-phosphate (R00760, EC 2.7.1.4). Catalysed by fructokinase: ABE41_017795, ABE41_019880.
- D-Fructose 6-phosphate => D-Fructose 1,6-bisphosphate. ATP + D-Fructose 6-phosphate <=> ADP + D-Fructose 1,6-bisphosphate (R00756, EC 2.7.1.11). Catalysed by 6-phosphofructokinase 1: ABE41_014330.
- D-Fructose 1,6-bisphosphate => D-Fructose 6-phosphate. D-Fructose 1,6-bisphosphate + H2O <=> D-Fructose 6-phosphate + Orthophosphate (R00762, EC 3.1.3.11). Catalysed by fructose-1,6-bisphosphatase II: ABE41_019320.
- D-Fructose 1,6-bisphosphate <=> D-Glyceraldehyde 3-phosphate. D-Fructose 1,6-bisphosphate <=> Glycerone phosphate + D-Glyceraldehyde 3-phosphate (R01068, EC 4.1.2.13). Catalysed by fructose-bisphosphate aldolase, class II: ABE41_017225, ABE41_019335.
- D-Glyceraldehyde 3-phosphate <=> Glycerone phosphate (R01015, EC 5.3.1.1). Catalysed by triosephosphate isomerase (TIM): ABE41_016220.
- D-Fructose 1-phosphate <=> Glycerone phosphate + D-Glyceraldehyde (R02568, EC 4.1.2.13). Catalysed by fructose-bisphosphate aldolase, class II: ABE41_017225, ABE41_019335.
- D-Fructose 1-phosphate => D-Fructose 1,6-bisphosphate. ATP + D-Fructose 1-phosphate <=> ADP + D-Fructose 1,6-bisphosphate (R13203, EC 2.7.1.56). Catalysed by 1-phosphofructokinase: ABE41_002160.
- D-Fructose => D-Fructose 1-phosphate. Protein N(pi)-phospho-L-histidine + D-Fructose <=> Protein histidine + D-Fructose 1-phosphate (R03232, EC 2.7.1.202). Catalysed by fructose PTS system EIIBC or EIIC component: ABE41_002155, ABE41_017920.
- D-Mannose => D-Mannose 6-phosphate. Protein N(pi)-phospho-L-histidine + D-Mannose <=> Protein histidine + D-Mannose 6-phosphate (R02630, EC 2.7.1.191). Catalysed by mannose PTS system EIIBCA component: ABE41_020100.
- D-Sorbitol <=> D-Fructose. D-Sorbitol + NAD+ <=> D-Fructose + NADH + H+ (R00875, EC 1.1.1.14). Catalysed by L-iditol 2-dehydrogenase: ABE41_017275.
- Mannitol => D-Mannitol 1-phosphate. Protein N(pi)-phospho-L-histidine + Mannitol <=> Protein histidine + D-Mannitol 1-phosphate (R02704, EC 2.7.1.197). Catalysed by mannitol PTS system EIIA component: ABE41_017235; mannitol PTS system EIICBA or EIICB component: ABE41_017245.

[Other genes on the map]
- ABE41_019185: ribose 5-phosphate isomerase

Name of this pathway: Fructose and mannose metabolism - Fictibacillus arsenicus
KEGG pathway far00051
Class: Metabolism > Carbohydrate metabolism

[Modules complete in this genome]
- GDP-Man biosynthesis, Fru-6P => GDP-Man (M01000)
